Organism: Oropetium thomaeum
Source: MapMan bin assignment (PLAZA 5.0)

De novo (6):
Ot_Chr9_g13989, Ot_Chr2_g11035, Ot_Chr1_g19232, Ot_Chr3_g17887, Ot_Chr6_g01677, Ot_Chr2_g05515

Salvage (2):
Ot_Chr7_g22534 Ot_Chr9_gn39615

MapMan bin: Carbohydrate metabolism > nucleotide sugar biosynthesis > UDP-N-acetylglucosamine biosynthesis
Identifier: 3.13.9
Parent bin: Carbohydrate metabolism > nucleotide sugar biosynthesis
Child terms with annotated genes: Carbohydrate metabolism > nucleotide sugar biosynthesis > UDP-N-acetylglucosamine biosynthesis > de novo biosynthesis (6); Carbohydrate metabolism > nucleotide sugar biosynthesis > UDP-N-acetylglucosamine biosynthesis > salvage biosynthesis (2)
